Pathway: Amino sugar and nucleotide sugar metabolism - Mycobacterium orygis
KEGG pathway mory00520
Organism: Mycobacterium orygis (Prokaryotes > Bacteria > Actinomycetota > Mycobacterium)
Projected from a reference pathway through KEGG orthologs, so not all of it need apply to this organism.
Class: Metabolism > Carbohydrate metabolism

## UDP-MurNAc biosynthesis, Fru-6P => UDP-MurNAc (module M00995, complete in this genome)
1. D-Fructose 6-phosphate => D-Glucosamine 6-phosphate. L-Glutamine + D-Fructose 6-phosphate <=> L-Glutamate + D-Glucosamine 6-phosphate (R00768, EC 2.6.1.16). Catalysed by glutamine---fructose-6-phosphate transaminase (isomerizing): glmS (MO_003595).
2. D-Glucosamine 6-phosphate <=> alpha-D-Glucosamine 1-phosphate. alpha-D-Glucosamine 1-phosphate <=> D-Glucosamine 6-phosphate (R02060, EC 5.4.2.10). Catalysed by phosphoglucosamine mutase: glmM (MO_003600).
3. alpha-D-Glucosamine 1-phosphate => N-Acetyl-alpha-D-glucosamine 1-phosphate. Acetyl-CoA + alpha-D-Glucosamine 1-phosphate <=> CoA + N-Acetyl-alpha-D-glucosamine 1-phosphate (R05332, EC 2.3.1.157). Catalysed by bifunctional UDP-N-acetylglucosamine pyrophosphorylase / glucosamine-1-phosphate N-acetyltransferase: glmU (MO_001093).
4. N-Acetyl-alpha-D-glucosamine 1-phosphate => UDP-N-acetyl-alpha-D-glucosamine. UTP + N-Acetyl-alpha-D-glucosamine 1-phosphate <=> Diphosphate + UDP-N-acetyl-alpha-D-glucosamine (R00416, EC 2.7.7.23). Catalysed by bifunctional UDP-N-acetylglucosamine pyrophosphorylase / glucosamine-1-phosphate N-acetyltransferase: glmU.
5. UDP-N-acetyl-alpha-D-glucosamine => UDP-N-acetyl-3-(1-carboxyvinyl)-D-glucosamine. Phosphoenolpyruvate + UDP-N-acetyl-alpha-D-glucosamine <=> UDP-N-acetyl-3-(1-carboxyvinyl)-D-glucosamine + Orthophosphate (R00660, EC 2.5.1.7). Catalysed by UDP-N-acetylglucosamine 1-carboxyvinyltransferase: murA (MO_001410).
6. UDP-N-acetyl-3-(1-carboxyvinyl)-D-glucosamine => UDP-N-acetylmuramate. UDP-N-acetylmuramate + NAD+ <=> UDP-N-acetyl-3-(1-carboxyvinyl)-D-glucosamine + NADH + H+ (R03191, EC 1.3.1.98). Catalysed by UDP-N-acetylmuramate dehydrogenase: MO_000510. Alternatively: UDP-N-acetylmuramate + NADP+ <=> UDP-N-acetyl-3-(1-carboxyvinyl)-D-glucosamine + NADPH + H+ (R03192, EC 1.3.1.98). Catalysed by UDP-N-acetylmuramate dehydrogenase: MO_000510.

## UDP-Glc biosynthesis, Glc => UDP-Glc (module M00549, complete in this genome)
1. alpha-D-Glucose => alpha-D-Glucose 6-phosphate. ATP + alpha-D-Glucose <=> ADP + alpha-D-Glucose 6-phosphate (R01786, EC 2.7.1.2). Catalysed by glucokinase: MO_000691. Alternatively: Polyphosphate + alpha-D-Glucose <=> Polyphosphate + alpha-D-Glucose 6-phosphate (R02189, EC 2.7.1.63). Catalysed by polyphosphate glucokinase: MO_002823.
2. alpha-D-Glucose 6-phosphate <=> D-Glucose 1-phosphate. D-Glucose 1-phosphate <=> alpha-D-Glucose 6-phosphate (R00959, EC 5.4.2.2). Catalysed by phosphoglucomutase: pgm (MO_003214).
3. D-Glucose 1-phosphate <=> UDP-glucose. UTP + D-Glucose 1-phosphate <=> Diphosphate + UDP-glucose (R00289, EC 2.7.7.9). Catalysed by UTP--glucose-1-phosphate uridylyltransferase: MO_001064.

## GDP-Man biosynthesis, Fru-6P => GDP-Man (module M01000, complete in this genome)
1. D-Fructose 6-phosphate <=> D-Mannose 6-phosphate. D-Mannose 6-phosphate <=> D-Fructose 6-phosphate (R00772, EC 5.3.1.8). Catalysed by mannose-6-phosphate isomerase: manA (MO_003401).
2. D-Mannose 6-phosphate <=> D-Mannose 1-phosphate (R01818, EC 5.4.2.8). Catalysed by phosphomannomutase: MO_003403, MO_003454.
3. D-Mannose 1-phosphate <=> GDP-mannose. GTP + D-Mannose 1-phosphate <=> Diphosphate + GDP-mannose (R00885, EC 2.7.7.13). Catalysed by mannose-1-phosphate guanylyltransferase: MO_003410.

## UDP-Gal biosynthesis, Gal => UDP-Gal (module M00554, complete in this genome)
1. alpha-D-Galactose => alpha-D-Galactose 1-phosphate. ATP + alpha-D-Galactose <=> ADP + alpha-D-Galactose 1-phosphate (R01092, EC 2.7.1.6). Catalysed by galactokinase: MO_000656.
2. alpha-D-Galactose 1-phosphate <=> UDP-alpha-D-galactose. UDP-glucose + alpha-D-Galactose 1-phosphate <=> D-Glucose 1-phosphate + UDP-alpha-D-galactose (R00955, EC 2.7.7.12). Catalysed by UDPglucose--hexose-1-phosphate uridylyltransferase: galT (MO_000655).

## UDP-Galf biosynthesis, UDP-Glc => UDP-Galf (module M01004, complete in this genome)
1. UDP-glucose <=> UDP-alpha-D-galactose (R00291, EC 5.1.3.2). Catalysed by UDP-glucose 4-epimerase: MO_000532, MO_003626, galE1 (MO_003785).
2. UDP-alpha-D-galactose <=> UDP-alpha-D-galactofuranose (R00505, EC 5.4.99.9). Catalysed by UDP-galactopyranose mutase: glf (MO_003960).

## Further reactions
UDP-glucose => UDP-glucuronate. UDP-glucose + H2O + 2 NAD+ <=> UDP-glucuronate + 2 NADH + 2 H+ (R00286, EC 1.1.1.22). Catalysed by UDPglucose 6-dehydrogenase: MO_000343.
N-Acetyl-D-glucosamine 6-phosphate => D-Glucosamine 6-phosphate. N-Acetyl-D-glucosamine 6-phosphate + H2O <=> D-Glucosamine 6-phosphate + Acetate (R02059, EC 3.5.1.25). Catalysed by N-acetylglucosamine-6-phosphate deacetylase: nagA (MO_003483).
Chitobiose => N-Acetyl-D-glucosamine. Chitobiose + H2O <=> 2 N-Acetyl-D-glucosamine (R00022, EC 3.2.1.52). Catalysed by beta-N-acetylhexosaminidase: lpqI (MO_000252).
alpha-D-Glucose 6-phosphate <=> beta-D-Fructose 6-phosphate (R02740, EC 5.3.1.9). Catalysed by glucose-6-phosphate isomerase: pgi (MO_001009).
alpha-D-Glucose 6-phosphate <=> D-Fructose 6-phosphate (R13199, EC 5.3.1.9). Catalysed by glucose-6-phosphate isomerase: pgi.
D-Glucose 1-phosphate <=> ADP-glucose. ATP + D-Glucose 1-phosphate <=> Diphosphate + ADP-glucose (R00948, EC 2.7.7.27). Catalysed by glucose-1-phosphate adenylyltransferase: glgC (MO_001303).
UDP-L-arabinose <=> UDP-L-arabinofuranose (R09009, EC 5.4.99.9). Catalysed by UDP-galactopyranose mutase: glf.
GDP-L-fucose <=> GDP-4-dehydro-6-deoxy-D-mannose. GDP-L-fucose + NADP+ <=> GDP-4-dehydro-6-deoxy-D-mannose + NADPH + H+ (R05692, EC 1.1.1.271). Catalysed by GDP-L-fucose synthase: MO_001625.

## Other genes on the map
gmd (MO_001624): GDP-mannose 4,6-dehydratase [K01711; EC 4.2.1.47]
MO_000122: GDP-mannose 4,6-dehydratase [K15856; EC 1.1.1.281]

## Compounds on the reference map, across all species
UDP-glucose; D-Glucose; UDP-N-acetyl-alpha-D-glucosamine; UDP-alpha-D-galactose; D-Fructose 6-phosphate; D-Fructose; GDP-mannose; D-Glucose 1-phosphate; CMP-N-acetylneuraminate; N-Acetyl-D-glucosamine; D-Mannose; UDP-glucuronate; D-Xylose; UDP-D-xylose; D-Glucuronate; UDP-N-acetyl-D-galactosamine; D-Arabinose; L-Arabinose; alpha-D-Glucose; N-Acetylneuraminate; D-Mannose 6-phosphate; GDP-L-fucose; D-Glucosamine; D-Galacturonate; D-Glucosamine 6-phosphate; N-Acetyl-D-glucosamine 6-phosphate; GDP-glucose; alpha-D-Galactose 1-phosphate; Chitin; ADP-glucose; CDP-glucose; UDP-D-galacturonate; D-Mannose 1-phosphate; N-Acetyl-D-mannosamine; alpha-D-Glucose 6-phosphate; Pectin; Chitosan; UDP-L-arabinose; GDP-D-mannuronate; alpha-D-Galactose; Ferricytochrome b5; Ferrocytochrome b5; L-Fucose; UDP-N-acetylmuramate; N-Acetyl-D-galactosamine; UDP-N-acetyl-D-mannosamine; CDP-4-dehydro-6-deoxy-D-glucose; GDP-4-dehydro-6-deoxy-D-mannose; UDP-apiose; Chitobiose; CDP-abequose; UDP-L-rhamnose; GDP-L-galactose; 1,4-beta-D-Xylan; Arabinan; N-Acetylmuramate; GDP-6-deoxy-D-talose; L-Fucose 1-phosphate; GDP-6-deoxy-D-mannose; N-Glycoloyl-neuraminate; CDP-3,6-dideoxy-D-glucose; CDP-3,6-dideoxy-D-mannose; CMP-N-glycoloylneuraminate; UDP-alpha-D-galactofuranose; beta-L-Arabinose 1-phosphate; 1-Phospho-alpha-D-galacturonate; UDP-4-dehydro-6-deoxy-D-glucose; N-Acetyl-D-mannosamine 6-phosphate; CDP-4-dehydro-3,6-dideoxy-D-glucose; N-Acetyl-alpha-D-glucosamine 1-phosphate; UDP-N-acetyl-2-amino-2-deoxy-D-glucuronate; UDP-2-acetamido-4-dehydro-2,6-dideoxyglucose; UDP-2-acetamido-4-amino-2,4,6-trideoxy-alpha-D-glucose; UDP-N-acetyl-3-(1-carboxyvinyl)-D-glucosamine; D-Glucuronate 1-phosphate; D-Glucosaminide; alpha-D-Glucosamine 1-phosphate; UDP-N-acetyl-D-mannosaminouronate; N-Acetylneuraminate 9-phosphate; D-Galactosamine 6-phosphate; UDP-6-sulfoquinovose; UDP-N-acetyl-D-galactosaminuronic acid; GDP-L-gulose; UDP-L-Ara4N; UDP-L-Ara4FN; UDP-L-Ara4O; Undecaprenyl phosphate alpha-L-Ara4FN; Undecaprenyl phosphate alpha-L-Ara4N; alpha-D-Arabinopyranose 1-phosphate; N-Acetylmuramic acid 6-phosphate; GDP-D-arabinopyranose; CDP-4-dehydro-3,6-dideoxy-D-glucose epimer; CDP-ascarylose; UDP-4-keto-rhamnose; N-Acetyl-alpha-D-galactosamine 1-phosphate; UDP-L-arabinofuranose; UDP-2,3-diacetamido-2,3-dideoxy-alpha-D-glucuronate; UDP-2,3-diacetamido-2,3-dideoxy-alpha-D-mannuronate; 1,6-Anhydro-N-acetyl-beta-muramate; UDP-2-acetamido-2,6-dideoxy-beta-L-arabino-hexos-4-ulose; UDP-4-amino-4,6-dideoxy-N-acetyl-beta-L-altrosamine; UDP-2,4-bis(acetamido)-2,4,6-trideoxy-beta-L-altropyranose; 2,4-Bis(acetamido)-2,4,6-trideoxy-beta-L-altropyranose; Pseudaminic acid; CMP-pseudaminic acid; UDP-N,N'-diacetylbacillosamine; UDP-2-acetamido-3-amino-2,3-dideoxy-alpha-D-glucuronate; UDP-2-acetamido-2-deoxy-alpha-D-ribo-hex-3-uluronate; N,N'-Diacetyllegionaminate; CMP-N,N'-diacetyllegionaminate; 2,4-Diacetamido-2,4,6-trideoxy-D-mannopyranose; GDP-4-amino-4,6-dideoxy-alpha-D-mannose; GDP-4-acetamido-4,6-dideoxy-alpha-D-mannose; 3-Deoxy-D-glycero-D-galacto-non-2-ulopyranosonate; N-Acetylmuramic acid alpha-1-phosphate; 3-Deoxy-D-glycero-D-galacto-non-2-ulopyranosonate 9-phosphate; CMP-3-deoxy-D-glycero-D-galacto-non-2-ulopyranosonate; alpha-D-Galactosamine 1-phosphate

## Modules complete in this genome
UDP-Glc biosynthesis, Glc => UDP-Glc (M00549)
UDP-Gal biosynthesis, Gal => UDP-Gal (M00554)
UDP-GlcNAc biosynthesis, prokaryotes, Fru-6P => UDP-GlcNAc (M00909)
UDP-MurNAc biosynthesis, Fru-6P => UDP-MurNAc (M00995)
UDP-Galf biosynthesis, UDP-Glc => UDP-Galf (M01004)
GDP-Man biosynthesis, Fru-6P => GDP-Man (M01000)

## Related pathways
Glycolysis / Gluconeogenesis; Pentose and glucuronate interconversions; Fructose and mannose metabolism; Galactose metabolism; Ascorbate and aldarate metabolism; Starch and sucrose metabolism; Polyketide sugar unit biosynthesis; Acarbose and validamycin biosynthesis; Lipopolysaccharide biosynthesis; Peptidoglycan biosynthesis
